# Chromatin organisation > post-translational histone modification > histone deacetylation > HD1 histone deacetylase family > class-I histone deacetylase activities > SNL-HDA19 histone deacetylase complex

Organism: Ceratophyllum demersum
Source: MapMan bin assignment (PLAZA 5.0)

Chromatin organisation > post-translational histone modification > histone deacetylation > HD1 histone deacetylase family > class-I histone deacetylase activities > SNL-HDA19 histone deacetylase complex > deacetylase component HDA19 (3):
CDE06G0497, CDE04G1221, CDE07G1823

Chromatin organisation > post-translational histone modification > histone deacetylation > HD1 histone deacetylase family > class-I histone deacetylase activities > SNL-HDA19 histone deacetylase complex > key scaffold component SNL (3):
- CDE04G1724
- CDE06G1214
- CDE06G1863

Chromatin organisation > post-translational histone modification > histone deacetylation > HD1 histone deacetylase family > class-I histone deacetylase activities > SNL-HDA19 histone deacetylase complex > associated component SAP18 (2):
CDE04G2772 CDE06G2826

Chromatin organisation > post-translational histone modification > histone deacetylation > HD1 histone deacetylase family > class-I histone deacetylase activities > SNL-HDA19 histone deacetylase complex > associated component SAP30 (5):
CDE01G0660 CDE02G0258 CDE02G0536 CDE02G1262 CDE04G2196

Chromatin organisation > post-translational histone modification > histone deacetylation > HD1 histone deacetylase family > class-I histone deacetylase activities > SNL-HDA19 histone deacetylase complex > associated component HDC1/Rxt3 (3):
CDE02G3206, CDE02G3840, CDE08G0027

Identifier: 12.3.2.1.1.2
Parent bin: Chromatin organisation > post-translational histone modification > histone deacetylation > HD1 histone deacetylase family > class-I histone deacetylase activities
Child terms with annotated genes: Chromatin organisation > post-translational histone modification > histone deacetylation > HD1 histone deacetylase family > class-I histone deacetylase activities > SNL-HDA19 histone deacetylase complex > deacetylase component HDA19 (3); Chromatin organisation > post-translational histone modification > histone deacetylation > HD1 histone deacetylase family > class-I histone deacetylase activities > SNL-HDA19 histone deacetylase complex > key scaffold component SNL (3); Chromatin organisation > post-translational histone modification > histone deacetylation > HD1 histone deacetylase family > class-I histone deacetylase activities > SNL-HDA19 histone deacetylase complex > associated component SAP18 (2); Chromatin organisation > post-translational histone modification > histone deacetylation > HD1 histone deacetylase family > class-I histone deacetylase activities > SNL-HDA19 histone deacetylase complex > associated component SAP30 (5); Chromatin organisation > post-translational histone modification > histone deacetylation > HD1 histone deacetylase family > class-I histone deacetylase activities > SNL-HDA19 histone deacetylase complex > associated component HDC1/Rxt3 (3)
